Organism: Castanea mollissima. Proteins placed by automatic annotation (unreviewed entries).

Member: trehalose-phosphatase (EC 3.1.3.12). Genes: CMV_029144 (A0A8J4Q3N6), CMV_019910 (A0A8J4QIV5), CMV_017685 (A0A8J4QRN1), CMV_018301 (A0A8J4R4S5), CMV_009687 (A0A8J4R586), CMV_017151 (A0A8J4VIT5), CMV_003492 (A0A8J4VWE9)
  alpha,alpha-trehalose 6-phosphate + H2O = alpha,alpha-trehalose + phosphate [RHEA:23420]

Pathway: trehalose biosynthesis (glycan biosynthesis) in Castanea mollissima.
